Pathway: Porphyrin metabolism - Desulfomicrobium baculatum
KEGG pathway dba00860
Organism: Desulfomicrobium baculatum (Prokaryotes > Bacteria > Thermodesulfobacteriota > Desulfomicrobium)
Derived from the reference map by orthology, which does not show that the pathway is active here.
Class: Metabolism > Metabolism of cofactors and vitamins

Porphyrins are a group of chemical compounds with the backbone ring structure consisting of four linked pyrrole units. Metal complexes of porphyrins, as well as those of corrinoids with the one-carbon shorter ring structure, play important biological roles. They include iron-containing heme, magnesium-containing chlorophyll, nickel-containing coenzyme F430 and cobalt-containing cobamide (such as vitamin B12 coenzyme) as shown in this map.

[Heme biosynthesis, archaea, siroheme => heme (module M00847, complete in this genome)]
1. Siroheme => 12,18-Didecarboxysiroheme. Siroheme <=> 12,18-Didecarboxysiroheme + 2 CO2 (R12000, EC 4.1.1.111). Catalysed by siroheme decarboxylase: Dbac_2394, Dbac_3002.
2. 12,18-Didecarboxysiroheme <=> Fe-coproporphyrin III (R12001). Catalysed by Fe-coproporphyrin III synthase: Dbac_2391.
3. Fe-coproporphyrin III => Heme. Fe-coproporphyrin III + 2 S-Adenosyl-L-methionine <=> Heme + 2 CO2 + 2 5'-Deoxyadenosine + 2 L-Methionine (R12002, EC 1.3.98.6). Catalysed by AdoMet-dependent heme synthase: Dbac_2393.

[Cobalamin biosynthesis, anaerobic, uroporphyrinogen III => sirohydrochlorin => cobyrinate a,c-diamide (module M00924, partly present)]
1. Uroporphyrinogen III => Precorrin 2. 2 S-Adenosyl-L-methionine + Uroporphyrinogen III <=> 2 S-Adenosyl-L-homocysteine + Precorrin 2 (R03194, EC 2.1.1.107). Catalysed by uroporphyrinogen III methyltransferase / synthase: Dbac_2449.
2. Precorrin 2 => Sirohydrochlorin. Precorrin 2 + NAD+ <=> Sirohydrochlorin + NADH + H+ (R03947, EC 1.3.1.76). Catalysed by precorrin-2 dehydrogenase: Dbac_1748.
3. Sirohydrochlorin => Cobalt-sirohydrochlorin. Sirohydrochlorin + Cobalt ion <=> Cobalt-sirohydrochlorin + 2 H+ (R05807, EC 4.99.1.3). Catalysed by sirohydrochlorin cobaltochelatase: Dbac_1710; sirohydrochlorin cobaltochelatase: Dbac_2708.
4. Cobalt-sirohydrochlorin => Cobalt-factor III. Cobalt-sirohydrochlorin + S-Adenosyl-L-methionine <=> Cobalt-factor III + S-Adenosyl-L-homocysteine (R05808, EC 2.1.1.151). Catalysed by precorrin-2/cobalt-factor-2 C20-methyltransferase: Dbac_1714.
5. Cobalt-factor III => Cobalt-precorrin 4. S-Adenosyl-L-methionine + Cobalt-factor III + Reduced acceptor <=> S-Adenosyl-L-homocysteine + Cobalt-precorrin 4 + Acceptor (R11580, EC 2.1.1.272). Catalysed by precorrin-3B C17-methyltransferase / cobalt-factor III methyltransferase: Dbac_1719.
6. Cobalt-precorrin 4 => Cobalt-precorrin 5A. Cobalt-precorrin 4 + S-Adenosyl-L-methionine <=> Cobalt-precorrin 5A + S-Adenosyl-L-homocysteine (R05810, EC 2.1.1.271). Catalysed by precorrin-4/cobalt-precorrin-4 C11-methyltransferase: Dbac_1718.
7. Cobalt-precorrin 5A => Cobalt-precorrin 5B. Reaction R07772. No gene is listed for this step.
8. Cobalt-precorrin 5B => Cobalt-precorrin 6. Cobalt-precorrin 5B + S-Adenosyl-L-methionine <=> Cobalt-precorrin 6 + S-Adenosyl-L-homocysteine (R07773, EC 2.1.1.195). Catalysed by cobalt-precorrin-5B (C1)-methyltransferase: Dbac_1716.
9. Cobalt-precorrin 6 => Cobalt-dihydro-precorrin 6. Reaction R05812. No gene is listed for this step.
10. Cobalt-dihydro-precorrin 6 => Cobalt-precorrin 7. Cobalt-dihydro-precorrin 6 + S-Adenosyl-L-methionine <=> Cobalt-precorrin 7 + S-Adenosyl-L-homocysteine + CO2 (R07774, EC 2.1.1.196). Catalysed by precorrin-6B C5,15-methyltransferase / cobalt-precorrin-6B C5,C15-methyltransferase: Dbac_1717.
11. Cobalt-precorrin 7 => Cobalt-precorrin 8. Cobalt-precorrin 7 + S-Adenosyl-L-methionine <=> Cobalt-precorrin 8 + S-Adenosyl-L-homocysteine (R07775, EC 2.1.1.289). Catalysed by precorrin-6B C5,15-methyltransferase / cobalt-precorrin-6B C5,C15-methyltransferase: Dbac_1717.
12. Cobalt-precorrin 8 <=> Cobyrinate (R05814, EC 5.4.99.60). Catalysed by precorrin-8X/cobalt-precorrin-8 methylmutase: Dbac_0965.
13. Cobyrinate => Cob(II)yrinate a,c diamide. Cobyrinate + 2 L-Glutamine + 2 ATP + 2 H2O <=> Cob(II)yrinate a,c diamide + 2 L-Glutamate + 2 ADP + 2 Orthophosphate (R05815, EC 6.3.5.11). Catalysed by cobyrinic acid a,c-diamide synthase: Dbac_0282, Dbac_1715.

[Cobalamin biosynthesis, cobyrinate a,c-diamide => cobalamin (module M00122, partly present)]
1. Cob(II)yrinate a,c diamide => Adenosyl cobyrinate a,c diamide. 2 ATP + 2 Cob(II)yrinate a,c diamide + [Reduced NADPH---hemoprotein reductase] <=> 2 Triphosphate + 2 Adenosyl cobyrinate a,c diamide + [Oxidized NADPH---hemoprotein reductase] (R12184, EC 2.5.1.17). Catalysed by cob(I)alamin adenosyltransferase: Dbac_0043.
2. Adenosyl cobyrinate a,c diamide => Adenosyl cobyrinate hexaamide. Reaction R05225. No gene is listed for this step.
3. Adenosyl cobyrinate hexaamide => Adenosyl cobinamide. ATP + Adenosyl cobyrinate hexaamide + (R)-1-Aminopropan-2-ol <=> ADP + Orthophosphate + Adenosyl cobinamide (R07302, EC 6.3.1.10). Catalysed by adenosylcobinamide-phosphate synthase: Dbac_2886.
4. Adenosyl cobinamide => Adenosyl cobinamide phosphate. Adenosyl cobinamide + ATP <=> Adenosyl cobinamide phosphate + ADP (R05221, EC 2.7.1.156). Catalysed by adenosylcobinamide kinase / adenosylcobinamide-phosphate guanylyltransferase: Dbac_3123. Alternatively: Adenosyl cobinamide + GTP <=> Adenosyl cobinamide phosphate + GDP (R06558, EC 2.7.1.156). Catalysed by adenosylcobinamide kinase / adenosylcobinamide-phosphate guanylyltransferase: Dbac_3123.
- Alternative to steps 3-4: Adenosyl cobyrinate hexaamide => Adenosyl cobinamide phosphate. Adenosyl cobyrinate hexaamide + D-1-Aminopropan-2-ol O-phosphate + ATP <=> Adenosyl cobinamide phosphate + ADP + Orthophosphate (R06529, EC 6.3.1.10). Catalysed by adenosylcobinamide-phosphate synthase: Dbac_2886.
5. Adenosyl cobinamide phosphate => Adenosine-GDP-cobinamide. Adenosyl cobinamide phosphate + GTP <=> Adenosine-GDP-cobinamide + Diphosphate (R05222, EC 2.7.7.62). Catalysed by adenosylcobinamide kinase / adenosylcobinamide-phosphate guanylyltransferase: Dbac_3123.
6. New starting compound: Dimethylbenzimidazole => N1-(5-Phospho-alpha-D-ribosyl)-5,6-dimethylbenzimidazole. Nicotinate D-ribonucleotide + Dimethylbenzimidazole <=> Nicotinate + N1-(5-Phospho-alpha-D-ribosyl)-5,6-dimethylbenzimidazole + H+ (R04148, EC 2.4.2.21). Catalysed by nicotinate-nucleotide--dimethylbenzimidazole phosphoribosyltransferase: Dbac_0526.
7. N1-(5-Phospho-alpha-D-ribosyl)-5,6-dimethylbenzimidazole => alpha-Ribazole. Reaction R04594. No gene is listed for this step.
8. Adenosine-GDP-cobinamide + alpha-Ribazole => Cobamide coenzyme. Cobamide coenzyme + GMP <=> Adenosine-GDP-cobinamide + alpha-Ribazole (R05223, EC 2.7.8.26). Catalysed by adenosylcobinamide-GDP ribazoletransferase: Dbac_2247.

[Heme biosynthesis, plants and bacteria, glutamate => heme (module M00121, partly present)]
1. L-Glutamate => L-Glutamyl-tRNA(Glu). tRNA(Glu) + L-Glutamate + ATP <=> L-Glutamyl-tRNA(Glu) + Diphosphate + AMP (R05578, EC 6.1.1.17). Catalysed by glutamyl-tRNA synthetase: Dbac_0075, Dbac_3450.
2. L-Glutamyl-tRNA(Glu) => (S)-4-Amino-5-oxopentanoate. L-Glutamyl-tRNA(Glu) + NADPH + H+ <=> (S)-4-Amino-5-oxopentanoate + tRNA(Glu) + NADP+ (R04109, EC 1.2.1.70). Catalysed by glutamyl-tRNA reductase: Dbac_1750.
3. (S)-4-Amino-5-oxopentanoate => 5-Aminolevulinate. 5-Aminolevulinate <=> (S)-4-Amino-5-oxopentanoate (R02272, EC 5.4.3.8). Catalysed by glutamate-1-semialdehyde 2,1-aminomutase: Dbac_3003.
4. 5-Aminolevulinate => Porphobilinogen. 2 5-Aminolevulinate <=> Porphobilinogen + 2 H2O (R00036, EC 4.2.1.24). Catalysed by porphobilinogen synthase: Dbac_2392.
5. Porphobilinogen => Hydroxymethylbilane. 4 Porphobilinogen + H2O <=> Hydroxymethylbilane + 4 Ammonia (R00084, EC 2.5.1.61). Catalysed by hydroxymethylbilane synthase: Dbac_0525.
6. Hydroxymethylbilane => Uroporphyrinogen III. Hydroxymethylbilane <=> Uroporphyrinogen III + H2O (R03165, EC 4.2.1.75). Catalysed by uroporphyrinogen III methyltransferase / synthase: Dbac_2449.
7. Uroporphyrinogen III => Coproporphyrinogen III. Uroporphyrinogen III <=> Coproporphyrinogen III + 4 CO2 (R03197, EC 4.1.1.37). Catalysed by uroporphyrinogen decarboxylase: Dbac_2103.
8. Coproporphyrinogen III => Protoporphyrinogen IX. Reaction R03220 or R06895. No gene is listed for this step.
9. Protoporphyrinogen IX => Protoporphyrin. Reaction R03222 or R09489 or R12605. No gene is listed for this step.
10. Protoporphyrin => Heme. Reaction R00310. No gene is listed for this step.

[Cobalamin biosynthesis, aerobic, uroporphyrinogen III => precorrin 2 => cobyrinate a,c-diamide (module M00925, partly present)]
1. Uroporphyrinogen III => Precorrin 2. Reaction R03194 (Dbac_2449), as in step 1 of module M00924.
2. Precorrin 2 => Precorrin 3A. S-Adenosyl-L-methionine + Precorrin 2 <=> S-Adenosyl-L-homocysteine + Precorrin 3A + H+ (R03948, EC 2.1.1.130). Catalysed by precorrin-2/cobalt-factor-2 C20-methyltransferase: Dbac_1714.
3. Precorrin 3A => Precorrin 3B. Reaction R05217. No gene is listed for this step.
4. Precorrin 3B => Precorrin 4. S-Adenosyl-L-methionine + Precorrin 3B <=> S-Adenosyl-L-homocysteine + Precorrin 4 (R05180, EC 2.1.1.131). Catalysed by precorrin-3B C17-methyltransferase / cobalt-factor III methyltransferase: Dbac_1719.
5. Precorrin 4 => Precorrin 5. S-Adenosyl-L-methionine + Precorrin 4 <=> S-Adenosyl-L-homocysteine + Precorrin 5 (R05181, EC 2.1.1.133). Catalysed by precorrin-4/cobalt-precorrin-4 C11-methyltransferase: Dbac_1718.
6. Precorrin 5 => Precorrin 6X. Reaction R05219. No gene is listed for this step.
7. Precorrin 6X => Precorrin 6Y. Reaction R05150. No gene is listed for this step.
8. Precorrin 6Y => Precorrin 8X. 2 S-Adenosyl-L-methionine + Precorrin 6Y <=> 2 S-Adenosyl-L-homocysteine + Precorrin 8X + CO2 (R05149, EC 2.1.1.132). Catalysed by precorrin-6B C5,15-methyltransferase / cobalt-precorrin-6B C5,C15-methyltransferase: Dbac_1717.
9. Precorrin 8X <=> Hydrogenobyrinate (R05177, EC 5.4.99.61). Catalysed by precorrin-8X/cobalt-precorrin-8 methylmutase: Dbac_0965.
10. Hydrogenobyrinate => Hydrogenobyrinate a,c diamide. Hydrogenobyrinate + 2 L-Glutamine + 2 ATP + 2 H2O <=> Hydrogenobyrinate a,c diamide + 2 Orthophosphate + 2 L-Glutamate + 2 ADP (R05224, EC 6.3.5.9). Catalysed by cobyrinic acid a,c-diamide synthase: Dbac_0282, Dbac_1715.
11. Hydrogenobyrinate a,c diamide => Cob(II)yrinate a,c diamide. Reaction R05227. No gene is listed for this step.

[Further reactions]
- Cob(I)yrinate a,c diamide => Adenosyl cobyrinate a,c diamide. Cob(I)yrinate a,c diamide + ATP <=> Adenosyl cobyrinate a,c diamide + Triphosphate (R05220, EC 2.5.1.17). Catalysed by cob(I)alamin adenosyltransferase: Dbac_0043.
- Uroporphyrinogen I => Coproporphyrinogen I. Uroporphyrinogen I <=> Coproporphyrinogen I + 4 CO2 (R04972, EC 4.1.1.37). Catalysed by uroporphyrinogen decarboxylase: Dbac_2103.
- Fe2+ => Fe3+. Oxygen + 4 Fe2+ + 4 H+ <=> 4 Fe3+ + 2 H2O (R00078, EC 1.16.3.1). Catalysed by bacterioferritin: Dbac_0293.
- Heme => Heme O. Heme + H2O + trans,trans-Farnesyl diphosphate <=> Heme O + Diphosphate (R07411, EC 2.5.1.141). Catalysed by heme o synthase: Dbac_1537.
- Cob(I)alamin => Cobamide coenzyme. ATP + Cob(I)alamin <=> Triphosphate + Cobamide coenzyme (R01492, EC 2.5.1.17). Catalysed by cob(I)alamin adenosyltransferase: Dbac_0043.
- L-Threonine O-3-phosphate => D-1-Aminopropan-2-ol O-phosphate. L-Threonine O-3-phosphate <=> D-1-Aminopropan-2-ol O-phosphate + CO2 (R06530, EC 4.1.1.81). Catalysed by threonine-phosphate decarboxylase: Dbac_3448.
- Cobinamide => Adenosyl cobinamide. ATP + Cobinamide <=> Triphosphate + Adenosyl cobinamide (R07268, EC 2.5.1.17). Catalysed by cob(I)alamin adenosyltransferase: Dbac_0043.

[Compounds on the reference map, across all species]
L-Glutamate; Heme; Glycine; L-Threonine; Cobamide coenzyme; 5-Aminolevulinate; Bilirubin; Biliverdin; Cytochrome c; Cob(II)alamin; Siroheme; Cob(I)alamin; Porphobilinogen; Aquacob(III)alamin; Hydroxymethylbilane; Uroporphyrinogen III; Protoporphyrinogen IX; Hemoglobin; Chlorophyllide; Protoporphyrin; Precorrin 2; Uroporphyrin III; 4,5-Dioxopentanoate; Cyanocobalamin; Protochlorophyllide; L-Glutamyl-tRNA(Glu); Transferrin[Fe(II)]2; Dimethylbenzimidazole; Transferrin[Fe(III)]2; (R)-1-Aminopropan-2-ol; Coproporphyrinogen III; Aminoimidazole ribotide; Magnesium protoporphyrin; (S)-4-Amino-5-oxopentanoate; D-1-Aminopropan-2-ol O-phosphate; Magnesium protoporphyrin monomethyl ester; N1-(5-Phospho-alpha-D-ribosyl)-5,6-dimethylbenzimidazole; Chlorophyll a; Chlorophyll b; Uroporphyrinogen I; Uroporphyrin I; Coproporphyrinogen I; Coproporphyrin I; Coproporphyrin III; Precorrin 3A; Cobyrinate; Cobinamide; alpha-Ribazole; Coenzyme F430; Sirohydrochlorin; Apoferritin; Apotransferrin; Oxyhemoglobin; Myoglobin; Cytochrome a; Catalase; Peroxidase; (3Z)-Phycocyanobilin; Bilirubin beta-diglucuronide; L-Urobilinogen; I-Urobilinogen; D-Urobilinogen; L-Urobilin; Urobilin; D-Urobilin; Pheophytin a; Bacteriopheophytin; (3Z)-Phycoerythrobilin; (3Z)-Phytochromobilin; Precorrin 6Y; Precorrin 6X; Hydrogenobyrinate; Precorrin 3B; Precorrin 4; Precorrin 8X; Precorrin 5; Hydrogenobyrinate a,c diamide; Cob(II)yrinate a,c diamide; Cob(I)yrinate a,c diamide; Adenosyl cobyrinate a,c diamide; Adenosyl cobyrinate hexaamide; Adenosyl cobinamide; Adenosyl cobinamide phosphate; Adenosine-GDP-cobinamide; Bacteriochlorophyll a; Bacteriochlorophyll b; Cobalt-sirohydrochlorin; Cobalt-precorrin 4; Cobalt-precorrin 6; Cobalt-dihydro-precorrin 6; Cobalt-precorrin 8; 15,16-Dihydrobiliverdin; 13(1)-Hydroxy-magnesium-protoporphyrin IX 13-monomethyl ester; 13(1)-Oxo-magnesium-protoporphyrin IX 13-monomethyl ester; Divinylprotochlorophyllide; Divinyl chlorophyllide a; Divinylchlorophyll a; Zn-Bacteriochlorophyll a; L-Threonine O-3-phosphate; Fe2+; Fe3+; Heme A; Heme O; Cobalt-precorrin 5A; Cobalt-precorrin 5B; Cobalt-precorrin 7; 7(1)-Hydroxychlorophyllide a; Chlorophyllide b; Cobalt-factor III; Pheophorbide a; Red chlorophyll catabolite; Pyropheophorbide a; Primary fluorescent chlorophyll catabolite; 7(1)-Hydroxychlorophyll a; 3-Vinylbacteriochlorophyllide a; 3-Hydroxyethylbacteriochlorophyllide a; 3-Hydroxyethylchlorophyllide a; Bacteriochlorophyllide a; Bacteriochlorophyllide b; 8-Ethyl-12-methyl-3-vinylbacteriochlorophyllide d; Bacteriochlorophyllide d; Bacteriochlorophyllide c; Bacteriochlorophyll d; Bacteriochlorophyll c; Ferritin; 5-Oxo-delta-bilirubin; Geranylgeranyl bacteriochlorophyllide a; Fe-coproporphyrin III; 8,12-Diethyl-3-vinylbacteriochlorophyllide d; 12-Ethyl-8-propyl-3-vinylbacteriochlorophyllide d; 12-Ethyl-8-isobutyl-3-vinylbacteriochlorophyllide d; 8-Ethyl-12-methylbacteriochlorophyllide d; 8,12-Diethylbacteriochlorophyllide d; 12-Ethyl-8-propylbacteriochlorophyllide d; 12-Ethyl-8-isobutylbacteriochlorophyllide d; Geranylgeranyl bacteriochlorophyllide b; Nickel-sirohydrochlorin; Nickel-sirohydrochlorin a,c-diamide; 15,17(3)-Seco-F430-17(3)-acid; Bacteriochlorophyllide e; Biliverdin-IX-delta; Biliverdin-IX-beta; 5-Hydroxybenzimidazole; 12,18-Didecarboxysiroheme; Dihydro-heme d1; Heme d1; 5-Methoxybenzimidazole; 5-Methoxy-6-methylbenzimidazole

[Modules complete in this genome]
- Heme biosynthesis, archaea, siroheme => heme (M00847)

[Related pathways]
- Purine metabolism; Alanine, aspartate and glutamate metabolism; Glycine, serine and threonine metabolism; Riboflavin metabolism
